One subsystem of Path2Models BMID000000141837, a genome-scale metabolic model of Caldicellulosiruptor kronotskyensis (strain DSM 18902 / VKM B-2412 / 2002): 23 reactions and 27 genes.
The model assigns no subsystems; reactions are grouped by the KEGG pathway of their KEGG reaction, so a group may be only a fragment of its pathway. Arrows are two-way because the pipeline did not curate directions.

1. pyruvate:pyruvate acetaldehydetransferase (decarboxylating), EC 2.2.1.6, 4.1.3.18
   H(+) + 2 pyruvate ⇌ CO(2) + 2-acetyllactate  (intracellular)
   Genes: Calkro_1960 or Calkro_2144 or Calkro_2145 or MetaCyc_GI5C_2195_MONOMER

2. 2,3-Dihydroxy-3-methylbutanoate:NADP+ oxidoreductase (isomerizing), EC 1.1.1.86
   H(+) + 2-acetyllactate + NADPH ⇌ NADP(+) + 2,3-dihydroxy-3-methylbutanoate  (intracellular)
   Genes: Calkro_2143 or MetaCyc_GI5C_2194_MONOMER

3. 2,3-Dihydroxy-3-methylbutanoate hydro-lyase, EC 4.2.1.9
   2,3-dihydroxy-3-methylbutanoate ⇌ H2O + 3-methyl-2-oxobutanoate  (intracellular)
   Genes: Calkro_1961 or MetaCyc_GI5C_2011_MONOMER

4. L-Valine:2-oxoglutarate aminotransferase, EC 2.6.1.42, 2.6.1.6
   3-methyl-2-oxobutanoate + L-glutamate ⇌ L-valine zwitterion + 2-oxoglutarate  (intracellular)
   Genes: Calkro_1962 or MetaCyc_GI5C_2012_MONOMER

5. 5,10-Methylenetetrahydrofolate:3-methyl-2-oxobutanoate hydroxymethyltransferase, EC 2.1.2.11
   (6R)-5,10-methylenetetrahydrofolate + H2O + 3-methyl-2-oxobutanoate ⇌ (6S)-5,6,7,8-tetrahydrofolate + 2-dehydropantoate  (intracellular)
   Genes: Calkro_0712 or MetaCyc_GI5C_730_MONOMER

6. (R)-Pantoate:NADP+ 2-oxidoreductase, EC 1.1.1.169
   H(+) + NADPH + 2-dehydropantoate ⇌ NADP(+) + (R)-pantoate  (intracellular)

7. 5,6-Dihydrouracil:NADP+ oxidoreductase, EC 1.3.1.1, 1.3.1.2
   H(+) + uracil + NADPH ⇌ NADP(+) + 5,6-dihydrouracil  (intracellular)

8. 5,6-Dihydrouracil amidohydrolase, EC 3.5.2.2
   H2O + 5,6-dihydrouracil ⇌ H(+) + N-carbamoyl-beta-alaninate  (intracellular)
   Genes: MetaCyc_GI5C_1703_MONOMER

9. N-Carbamoyl-beta-alanine amidohydrolase, EC 3.5.1.6
   2 H(+) + H2O + N-carbamoyl-beta-alaninate ⇌ CO(2) + beta-alanine zwitterion + NH4(+)  (intracellular)

10. (R)-Pantoate:beta-alanine ligase (AMP-forming), EC 6.3.2.1
   H(+) + diphosphate(3-) + AMP + (R)-pantothenate ⇌ beta-alanine zwitterion + ATP + (R)-pantoate  (intracellular)
   Genes: Calkro_0713 or MetaCyc_GI5C_731_MONOMER

11. L-aspartate 1-carboxy-lyase (beta-alanine-forming), EC 4.1.1.11, 4.1.1.15
   H(+) + L-aspartate(1-) ⇌ CO(2) + beta-alanine zwitterion  (intracellular)
   Genes: Calkro_0714 or MetaCyc_GI5C_732_MONOMER

12. Pantothenate amidohydrolase, EC 3.5.1.22
   H2O + (R)-pantothenate ⇌ beta-alanine zwitterion + (R)-pantoate  (intracellular)
   Genes: Calkro_0713

13. N-[(R)-4'-Phosphopantothenoyl]-L-cysteine carboxy-lyase, EC 4.1.1.36
   H(+) + N-[(R)-4-phosphonatopantothenoyl]-L-cysteinate ⇌ CO(2) + D-pantetheine 4'-phosphate  (intracellular)
   Genes: Calkro_1657 or MetaCyc_GI5C_1698_MONOMER

14. ATP:pantothenate 4'-phosphotransferase, EC 2.7.1.33, 2.7.1.34
   H(+) + D-pantetheine 4'-phosphate + ADP ⇌ pantetheine + ATP  (intracellular)
   Genes: Calkro_2089

15. ATP:pantetheine-4'-phosphate adenylyltransferase, EC 2.7.7.3
   H(+) + ATP + D-pantetheine 4'-phosphate ⇌ diphosphate(3-) + 3'-dephospho-CoA(2-)  (intracellular)
   Genes: Calkro_1473 or MetaCyc_GI5C_1514_MONOMER

16. ATP:dephospho-CoA 3'-phosphotransferase, EC 2.7.1.24
   H(+) + CoA + ADP ⇌ ATP + 3'-dephospho-CoA(2-)  (intracellular)
   Genes: Calkro_1270 or MetaCyc_GI5C_1312_MONOMER

17. Dephospho-CoA nucleotidohydrolase, EC 3.6.1.9
   H2O + 3'-dephospho-CoA(2-) ⇌ 2 H(+) + AMP + D-pantetheine 4'-phosphate  (intracellular)
   Genes: Calkro_1473

18. [Acyl-carrier-protein] 4'-pantetheine-phosphohydrolase, EC 3.1.4.14
   H2O + holo-[acyl-carrier protein] ⇌ apo-[acyl-carrier protein] + D-pantetheine 4'-phosphate  (intracellular)

19. CoA:apo-[acyl-carrier-protein] pantetheinephosphotransferase, EC 2.7.8.-, 2.7.8.7
   CoA + apo-[acyl-carrier protein] ⇌ adenosine 3',5'-bisphosphate + holo-[acyl-carrier protein]  (intracellular)
   Genes: Calkro_0809 or MetaCyc_GI5C_831_MONOMER

20. (R)-4'-Phosphopantothenate:L-cysteine ligase, EC 6.3.2.5
   H(+) + diphosphate(3-) + AMP + N-[(R)-4-phosphonatopantothenoyl]-L-cysteinate ⇌ ATP + (R)-4'-phosphopantothenate + L-cysteine zwitterion  (intracellular)
   Genes: Calkro_1657

21. (R)-4'-Phosphopantothenate:L-cysteine ligase, EC 6.3.2.5
   (R)-4'-phosphopantothenate + L-cysteine zwitterion + CTP(3-) ⇌ H(+) + diphosphate(3-) + CMP + N-[(R)-4-phosphonatopantothenoyl]-L-cysteinate  (intracellular)
   Genes: Calkro_1657 or MetaCyc_GI5C_1698_MONOMER

22. ATP:pantothenate 4'-phosphotransferase, EC 2.7.1.33
   H(+) + N-[(R)-4-phosphonatopantothenoyl]-L-cysteinate + ADP ⇌ ATP + N-[(R)-pantothenoyl]-L-cysteinate  (intracellular)
   Genes: Calkro_2089

23. ATP:pantothenate 4'-phosphotransferase, EC 2.7.1.33
   H(+) + (R)-4'-phosphopantothenate + ADP ⇌ ATP + (R)-pantothenate  (intracellular)
   Genes: Calkro_2089 or MetaCyc_GI5C_2139_MONOMER

Genes: Calkro_1962, MetaCyc_GI5C_2012_MONOMER, Calkro_1961, MetaCyc_GI5C_2011_MONOMER, Calkro_1960, Calkro_2144, Calkro_2145, MetaCyc_GI5C_2195_MONOMER, Calkro_0713, MetaCyc_GI5C_731_MONOMER, Calkro_0714, MetaCyc_GI5C_732_MONOMER, Calkro_1270, MetaCyc_GI5C_1312_MONOMER, Calkro_0809, MetaCyc_GI5C_831_MONOMER, Calkro_2089, Calkro_1657, MetaCyc_GI5C_1698_MONOMER, MetaCyc_GI5C_2139_MONOMER, Calkro_0712, MetaCyc_GI5C_730_MONOMER, Calkro_2143, MetaCyc_GI5C_2194_MONOMER, Calkro_1473, MetaCyc_GI5C_1514_MONOMER, MetaCyc_GI5C_1703_MONOMER

Subsystem: Pantothenate and CoA biosynthesis